NAD biosynthesis in Homoserinibacter YIM 151385

Genome GCF_027912415.1 (Actinomycetota); 6 of 9 orthologous groups present.

- NadA, Quinolinate synthase (COG0379; EC 2.5.1.72): OF852_RS02185 (WP_271120179.1, 422 aa)
  iminosuccinate + dihydroxyacetone phosphate = quinolinate + phosphate + 2 H2O + H(+)
- NadC, Nicotinate-nucleotide pyrophosphorylase (COG0157; EC 2.4.2.19): OF852_RS02190 (WP_271120180.1, 285 aa)
  nicotinate beta-D-ribonucleotide + CO2 + diphosphate = quinolinate + 5-phospho-alpha-D-ribose 1-diphosphate + 2 H(+)
- PncB, Nicotinate phosphoribosyltransferase (COG1488; EC 6.3.4.21): OF852_RS00900 (WP_271119936.1, 430 aa)
  5-phospho-alpha-D-ribose 1-diphosphate + nicotinate + ATP + H2O = nicotinate beta-D-ribonucleotide + ADP + phosphate + diphosphate
- NadD, Nicotinate mononucleotide adenylyltransferase (COG1057; EC 2.7.7.18): OF852_RS05200 (WP_271120741.1, 187 aa)
  nicotinate beta-D-ribonucleotide + ATP + H(+) = deamido-NAD(+) + diphosphate
- NadE, NAD+ synthase (COG0171; EC 6.3.1.5): OF852_RS13585 (WP_271119691.1, 273 aa)
  deamido-NAD(+) + NH4(+) + ATP = AMP + diphosphate + NAD(+) + H(+)
- PncC, Nicotinamide mononucleotide deamidase (COG1546; EC 3.5.1.42): OF852_RS04780 (WP_271120663.1, 163 aa)
  beta-nicotinamide D-ribonucleotide + H2O = nicotinate beta-D-ribonucleotide + NH4(+)
Not found in this genome: NadB (COG0029), NadR (COG1056), NadR3 (COG3172)
